EMBL GEMs Blautia schinkii DSM 10518: Amino Acid Metabolism
Organism: Blautia schinkii DSM 10518
7 reactions and 6 genes.
The model file names no subsystems; reactions are grouped by the subsystem or pathway that their identifiers have in BiGG, VMH, KEGG or MetaCyc, so a group may be only a fragment of its pathway.

1. L-alanine dehydrogenase, EC 1.4.1.1
   L-Alanine + H2O + NAD+ → H+ + NADH + Ammonium + Pyruvate  (cytosol)
   Genes: WP_044943390.1

2. Carboxyspermidine dehydrogenase, EC 1.5.1.43
   L-Aspartate 4-semialdehyde + H+ + NADPH + Putrescine → H2O + NADP+ + Carboxyspermidine  (cytosol)
   Genes: WP_044938685.1

3. Carboxynorspermidine decarboxylase, EC 4.1.1.96
   H+ + Carboxyspermidine → CO2 + Spermidine  (cytosol)
   Genes: WP_044938689.1

4. Ornithine transacetylase, EC 2.3.1.35
   N2-Acetyl-L-ornithine + L-Glutamate ⇌ N-Acetyl-L-glutamate + Ornithine  (cytosol)
   Genes: WP_044937699.1 or WP_044942835.1

5. Phenylacetate-CoA ligase (hydroxyphenylacetate), EC 6.2.1.-
   ATP + CoA + 4-Hydroxyphenylacetate → AMP + Diphosphate + 4 Hydroxyphenylacetyl CoA C29H42N7O18P3S  (cytosol)
   Genes: WP_044936901.1

6. Phenylacetate-CoA ligase (indoleacetate)
   ATP + CoA + Indole 3 acetate → AMP + Diphosphate + S-2-(indol-3-yl)acetyl-CoA  (cytosol)
   Genes: WP_044936901.1

7. Phosphoserine:homoserine phosphotransferase
   L-Homoserine + O-Phospho-L-serine → O-Phospho-L-homoserine + L-Serine  (cytosol)